Organism: Mus musculus
Source: Rat Genome Database disease ontology annotations
Evidence codes: ISO sequence orthology

Genes annotated directly (39):
- Ctsk (cathepsin K): ISO from ClinVar PMID:10074491
- Dpp6 (dipeptidylpeptidase 6): ISO from ClinVar PMID:25741868
- Col1a2 (collagen, type I, alpha 2): ISO from ClinVar PMID:17078022
- Xylt2 (xylosyltransferase II): ISO from ClinVar PMID:26027496
- Lemd2 (LEM domain containing 2): ISO from ClinVar PMID:25741868
- Cyp26b1 (cytochrome P450, family 26, subfamily b, polypeptide 1): ISO from ClinVar PMID:25741868
- Kmt2a (lysine (K)-specific methyltransferase 2A): ISO from ClinVar PMID:25741868
- Pitx2 (paired-like homeodomain transcription factor 2): ISO from ClinVar PMID:28492532
- Arid1b (AT-rich interaction domain 1B): ISO from ClinVar PMID:25674384
- Tuba1a (tubulin, alpha 1A): ISO from ClinVar PMID:20466733
- Fgfr2 (fibroblast growth factor receptor 2): ISO from ClinVar PMID:10067911
- Por (cytochrome p450 oxidoreductase): ISO from ClinVar PMID:14758361
- Nfix (nuclear factor I/X): ISO from ClinVar PMID:25741868
- Mettl23 (methyltransferase like 23): ISO from ClinVar PMID:25741868
- Lrp2 (low density lipoprotein receptor-related protein 2): ISO from ClinVar PMID:25741868
- Chd4 (chromodomain helicase DNA binding protein 4): ISO from ClinVar PMID:25741868
- mt-Tl1 (tRNA leucine 1, mitochondrial): ISO from ClinVar PMID:10799437
- Ehmt1 (euchromatic histone methyltransferase 1): ISO from ClinVar PMID:25741868
- Alg1 (ALG1 chitobiosyldiphosphodolichol beta-mannosyltransferase): ISO from ClinVar PMID:17576681
- Actb (actin, beta): ISO from ClinVar PMID:12325076
- Foxg1 (forkhead box G1): ISO from ClinVar PMID:28492532
- Trpm4 (transient receptor potential cation channel, subfamily M, member 4): ISO from ClinVar PMID:21887725
- Atpaf2 (ATP synthase mitochondrial F1 complex assembly factor 2): ISO from ClinVar PMID:16199547
- Kras (Kras proto-oncogene, GTPase): ISO from ClinVar PMID:16474404
- Col4a1 (collagen, type IV, alpha 1): ISO from ClinVar PMID:16199547
- Gch1 (GTP cyclohydrolase 1): ISO from ClinVar PMID:25741868
- Nono (non-POU-domain-containing, octamer binding protein): ISO from ClinVar PMID:25741868
- Megf8 (multiple EGF-like-domains 8): ISO from ClinVar PMID:25741868
- Ski (ski proto-oncogene): ISO from ClinVar PMID:23023332
- Rac3 (Rac family small GTPase 3): ISO from ClinVar PMID:25741868
- Shank2 (SH3 and multiple ankyrin repeat domains 2): ISO from ClinVar PMID:20473310
- Frmpd4 (FERM and PDZ domain containing 4): ISO from ClinVar PMID:25741868
- Fbn1 (fibrillin 1): ISO from ClinVar PMID:16571647
- Huwe1 (HECT, UBA and WWE domain containing 1): ISO from ClinVar PMID:25741868
- Gars1 (glycyl-tRNA synthetase 1): ISO from ClinVar PMID:17101916
- Commd8 (COMM domain containing 8): ISO from ClinVar PMID:25741868
- Asxl1 (ASXL transcriptional regulator 1): ISO from ClinVar PMID:16412590
- Fam20c (FAM20C, golgi associated secretory pathway kinase): ISO from ClinVar PMID:25741868
- Gnptab (N-acetylglucosamine-1-phosphate transferase, alpha and beta subunits): ISO from ClinVar PMID:16199547

Genes annotated directly: ISO from ClinVar (10):
Aff2, Cacna1c, Erf, Hivep2, Kmt2d, Matn4, Prmt7, Scn8a, Tgds, Yy1

Further genes annotated to more specific terms (111):
Eif2ak4, H2-Eb1, Gc, Igf1, Il4, Kmt5a, Bmp2, Notch4, Tshb, Esr2, Trp53, Fgd1, Ep300, Asxl2, Sbds, Dnmt1, Ogt, Tg, Il10, Ca1, Ifng, Trit1, Icam1, H2-Q4, Il2,
Pdcd1, Slc17a5, Tnfsf8, Gstp1, Il18, Eng, Ccnd1, Rspo4, Cftr, Tgfb1, Adrb2, Antxr1, Map3k3, Ndrg1, C4b, Rnaset2a, Tnfrsf8, Cyp1a1, Kif1a, Tpo, Kdr, Cat, Tshr, Mmp3, Vdr,
Btnl2, Cd40, Ccn1, Brd4, Il17a, Alpl, Pparg, Fkbp1b, H2-M2, Itgb3, Igf1r, Il1a, Npc1, Vegfa, C4a, Il1b, Adipoq, Epas1, Bcor, Myh9, Il6, Cd40lg, Mthfr, Stat6, Ogg1,
Serpine1, Lta, H2-Ab1, Arid5b, Ptpn11, Fas, Slc18a1, Ptpn22, Ccl2, Il13, Ifih1, Tnf, Il6ra, Hey1, Vhl, Cxcr4, Kat6a, Il23r, Braf, Fat4, Flt4, B3gnt2, Ctla4, Cd4, Scd2,
Il1rn, Il3, Slc2a1, H3f3a, Hif1a, Pik3ca, H2-Aa, Stat4, Dll4, Chrnb2, Ptgs2

Disease: orbital disease
An adnexa disease that is located in the eye socket.
Identifier: DOID:930
Synonyms: exophthalmos; orbital diseases; proptoses; proptosis
Parent terms: is a bone disease; is a eye disease; is a eye adnexa disease
Child terms with annotated genes: enophthalmos (2); Graves' disease (73); capillary hemangioma (39); Raine Syndrome (1)
